# RAF proto-oncogene serine/threonine-protein kinase with Phosphate (RAF proto-oncogene serine/threonine-protein kinase, Raf1, UniProt P11345)

Organism: Rattus norvegicus
Cofactors: Phosphate
EC: 2.7.11.1

## Function
Serine/threonine-protein kinase that acts as a regulatory link between the membrane-associated Ras GTPases and the MAPK/ERK cascade, and this critical regulatory link functions as a switch determining cell fate decisions including proliferation, differentiation, apoptosis, survival and oncogenic transformation. RAF1 activation initiates a mitogen-activated protein kinase (MAPK) cascade that comprises a sequential phosphorylation of the dual-specific MAPK kinases (MAP2K1/MEK1 and MAP2K2/MEK2) and the extracellular signal-regulated kinases (MAPK3/ERK1 and MAPK1/ERK2). The phosphorylated form of RAF1 (on residues Ser-338 and Ser-339, by PAK1) phosphorylates BAD/Bcl2-antagonist of cell death at 'Ser-75'. Phosphorylates adenylyl cyclases: ADCY2, ADCY5 and ADCY6, resulting in their activation. Phosphorylates PPP1R12A resulting in inhibition of the phosphatase activity. Can promote NF-kB activation and inhibit signal transducers involved in motility (ROCK2), apoptosis (MAP3K5/ASK1 and STK3/MST2), proliferation and angiogenesis (RB1). Can protect cells from apoptosis also by translocating to the mitochondria where it binds BCL2 and displaces BAD/Bcl2-antagonist of cell death. Regulates Rho signaling and migration, and is required for normal wound healing. Plays a role in the oncogenic transformation of epithelial cells via repression of the TJ protein, occludin (OCLN) by inducing the up-regulation of a transcriptional repressor SNAI2/SLUG, which induces down-regulation of OCLN. Restricts caspase activation in response to selected stimuli, notably Fas stimulation, pathogen-mediated macrophage apoptosis, and erythroid differentiation (By similarity). Phosphorylates TNNT2/cardiac muscle troponin T.

## Regulation
GTPase HRas with GTP activates (+) RAF proto-oncogene serine/threonine-protein kinase with Phosphate
RAF proto-oncogene serine/threonine-protein kinase with Phosphate activates (+) Active Dual specificity mitogen-activated protein kinase kinase 1